One subsystem of AGORA2 Acidaminobacter hydrogenoformans DSM 2784, a genome-scale metabolic model of Acidaminobacter hydrogenoformans DSM 2784, version 2.01: 12 reactions and 6 genes.

1. Cobinamide adenyltransferase, EC 2.5.1.17
   ATP + Cobinamide + H+ <=> Adenosyl cobinamide + triphosphate(5-)  (cytosol)
   Genes: BLP63_RS07245

2. Adenosyl cobinamide kinase, EC 2.7.1.156
   Adenosyl cobinamide + ATP => Adenosyl cobinamide phosphate + ADP + H+  (cytosol)
   Genes: BLP63_RS15655

3. Adenosyl cobinamide phosphate guanyltransferase, EC 2.7.1.156
   Adenosyl cobinamide phosphate + GTP + H+ => Adenosine-GDP-cobinamide + Diphosphate  (cytosol)
   Genes: BLP63_RS15655

4. Adenosylcobalamin 5-phosphate synthase, EC 3.1.3.73
   Adenosine-GDP-cobinamide + N1-(alpha-D-ribosyl)-5,6-dimethylbenzimidazole => Adenosylcobalamin + GMP + H+  (cytosol)
   Genes: BLP63_RS15660

5. Adenosyl cobinamide kinase (GTP), EC 2.7.1.156
   Adenosyl cobinamide + GTP => Adenosyl cobinamide phosphate + GDP + H+  (cytosol)
   Genes: BLP63_RS15655

6. Oxygen Independent coproporphyrinogen-III oxidase, EC 1.3.99.22
   2 S-Adenosyl-L-methionine + Coproporphyrinogen III => 2 CO2 + 2 5-Deoxyadenosine + 2 L-methionine + Protoporphyrinogen IX  (cytosol)

7. cob(I)yrinic acid a,c-diamide adenosyltransferase, EC 2.5.1.17
   ATP + Cob(I)yrinate a,c diamide + H+ => Adenosyl cobyrinate diamide + triphosphate(5-)  (cytosol)
   Genes: BLP63_RS07245

8. adenosylcobyric acid synthase (glutamine-hydrolysing), EC 6.3.5.10
   Adenosyl cobyrinate diamide + 4 ATP + 4 L-glutamine + 4 H2O => adenosyl-cobyric acid + 4 ADP + 4 L-glutamate + 4 H+ + 4 phosphate  (cytosol)
   Genes: BLP63_RS15670

9. adenosylcobinamide-phosphate synthase, EC 6.3.1.10
   adenosyl-cobyric acid + 1-Aminopropan-2-ol + ATP => Adenosyl cobinamide + ADP + H+ + phosphate  (cytosol)
   Genes: BLP63_RS15675

10. adenosylcobinamide-phosphate synthase, EC 6.3.1.10
   adenosyl-cobyric acid + D-1-Aminopropan-2-ol O-phosphate + ATP => Adenosyl cobinamide phosphate + ADP + H+ + phosphate  (cytosol)
   Genes: BLP63_RS15675

11. alpha-ribazole 5-phosphate phosphatase, EC 3.1.3.-
   N1-(5-Phospho-alpha-D-ribosyl)-5,6-dimethylbenzimidazole + H2O => phosphate + N1-(alpha-D-ribosyl)-5,6-dimethylbenzimidazole  (cytosol)

12. threonine-phosphate decarboxylase, EC 4.1.1.81
   H+ + L-Threonine O-3-phosphate => D-1-Aminopropan-2-ol O-phosphate + CO2  (cytosol)
   Genes: BLP63_RS15680

Subsystem: Vitamin B12 metabolism